Acetyl-CoA biosynthesis in Paenibacillus phyllosphaerae

Class: Metabolic intermediate biosynthesis. Proteins placed by automatic annotation (unreviewed entries).

Sub-pathway: acetyl-CoA from acetate
Step 1 of 2: acetate kinase (EC 2.7.2.1). Genes: ackA (FHS18_001381, A0A7W5AVL7)
  acetate + ATP = acetyl phosphate + ADP [RHEA:11352]
